Carbohydrate-active enzymes of one genome, by CAZy family (locus or protein name [GenBank protein]).
Glycoside Hydrolases (GH) in 17 proteins; GlycosylTransferases (GT) in 26 proteins; Carbohydrate-Binding Modules (CBM) in 5 proteins

GH1
  AAA446_04315 [XVL32140.1]
  AAA446_01575 (AscB) [XVL31676.1]
GH2
  AAA446_03935 (UidA) [XVL32077.1]
  AAA446_01815 [XVL31719.1]
GH3
  AAA446_03940 [XVL32078.1]
  AAA446_09430 [XVL30723.1]
GH13
  AAA446_00065 (TreC) [XVL31421.1]
GH25
  AAA446_00495 [XVL31497.1]
GH32
  AAA446_06105 [XVL32428.1]
GH73
  AAA446_07035 [XVL30332.1]
  AAA446_10620 (fragment) [XVL30916.1]
  AAA446_10615 (fragment) [XVL30915.1]
  AAA446_04875 [XVL32233.1]
GH120
  AAA446_01305 [XVL31633.1]
GH170
  AAA446_04835 [XVL32225.1]
GHnc
  AAA446_02230 [XVL31793.1]
  AAA446_04235 [XVL32125.1]
GT1
  AAA446_01445 [XVL31657.1]
GT2
  AAA446_13240 [XVL31354.1]
  AAA446_12040 [XVL31154.1]
  AAA446_06940 [XVL30314.1]
  AAA446_13140 (fragment) [XVL31336.1]
  AAA446_02910 [XVL31909.1]
  AAA446_12825 [XVL31284.1]
  AAA446_11575 [XVL31079.1]
  AAA446_10125 [XVL30837.1]
  AAA446_01870 [XVL31729.1]
  AAA446_01670 [XVL31692.1]
  AAA446_12365 [XVL31209.1]
  AAA446_03735 [XVL32047.1]
  AAA446_02080 [XVL31767.1]
GT4
  AAA446_13120 [XVL31333.1]
  AAA446_08535 (BshA) [XVL30573.1]
  AAA446_04565 [XVL32182.1]
  AAA446_13190 [XVL31345.1]
GT26
  AAA446_12385 (TarA) [XVL31211.1]
GT28
  AAA446_10770 [XVL30939.1]
  AAA446_08710 [XVL30602.1]
GT51
  AAA446_06485 (SgtB) [XVL32494.1]
GT119
  AAA446_00715 [XVL31537.1]
  AAA446_10315 [XVL30865.1]
  AAA446_05895 (RodA) [XVL32395.1]
GTnc
  AAA446_01300 [XVL31632.1]
CBM50
  AAA446_08435 [XVL30557.1]
CBM50+CBM50
  AAA446_12260 [XVL31190.1]
  AAA446_11790 [XVL31116.1]
CBM50+CBM50+CBM50
  AAA446_00120 [XVL31430.1]
  AAA446_00460 [XVL31491.1]

The entry described above is Staphylococcus equorum Mo3-4.